# Amino sugar and nucleotide sugar metabolism - Equus asinus (ass)
KEGG pathway eai00520
Organism: Equus asinus (ass) (Eukaryotes > Animals > Mammals > Perissodactyla)
The steps and any description are KEGG's general ones. This genome's genes are matched to them by orthology.
Class: Metabolism > Glycan biosynthesis and metabolism

UDP-GlcNAc biosynthesis, eukaryotes, Fru-6P => UDP-GlcNAc (module M00892, complete in this genome)
(1) D-Fructose 6-phosphate => D-Glucosamine 6-phosphate. L-Glutamine + D-Fructose 6-phosphate <=> L-Glutamate + D-Glucosamine 6-phosphate (R00768, EC 2.6.1.16). Catalysed by glutamine---fructose-6-phosphate transaminase (isomerizing): GFPT1 (106828330), GFPT2 (106843727).
(2) D-Glucosamine 6-phosphate => N-Acetyl-D-glucosamine 6-phosphate. Acetyl-CoA + D-Glucosamine 6-phosphate <=> CoA + N-Acetyl-D-glucosamine 6-phosphate (R02058, EC 2.3.1.4). Catalysed by glucosamine-phosphate N-acetyltransferase: GNPNAT1 (106826769).
(3) N-Acetyl-D-glucosamine 6-phosphate <=> N-Acetyl-alpha-D-glucosamine 1-phosphate (R08193, EC 5.4.2.3). Catalysed by phosphoacetylglucosamine mutase: PGM3 (106838832).
(4) N-Acetyl-alpha-D-glucosamine 1-phosphate => UDP-N-acetyl-alpha-D-glucosamine. UTP + N-Acetyl-alpha-D-glucosamine 1-phosphate <=> Diphosphate + UDP-N-acetyl-alpha-D-glucosamine (R00416, EC 2.7.7.23). Catalysed by UDP-N-acetylglucosamine/UDP-N-acetylgalactosamine diphosphorylase: UAP1L1 (106845497).

UDP-Glc biosynthesis, Glc => UDP-Glc (module M00549, complete in this genome)
(1) alpha-D-Glucose => alpha-D-Glucose 6-phosphate. ATP + alpha-D-Glucose <=> ADP + alpha-D-Glucose 6-phosphate (R01786, EC 2.7.1.1, 2.7.1.2). Catalysed by hexokinase: HK3 (106821924), HK2 (106835132), HKDC1 (106845014), HK1 (106845016); glucokinase: GCK (106822865).
(2) alpha-D-Glucose 6-phosphate <=> D-Glucose 1-phosphate. D-Glucose 1-phosphate <=> alpha-D-Glucose 6-phosphate (R00959, EC 5.4.2.2). Catalysed by phosphoglucomutase: PGM1 (106840151); phosphoglucomutase / phosphopentomutase: PGM2 (106842676).
(3) D-Glucose 1-phosphate <=> UDP-glucose. UTP + D-Glucose 1-phosphate <=> Diphosphate + UDP-glucose (R00289, EC 2.7.7.9). Catalysed by UTP--glucose-1-phosphate uridylyltransferase: UGP2 (106828369).

GDP-Man biosynthesis, Man => GDP-Man (module M01015, complete in this genome)
(1) D-Mannose => D-Mannose 6-phosphate. ATP + D-Mannose <=> ADP + D-Mannose 6-phosphate (R01326, EC 2.7.1.1). Catalysed by hexokinase: HK3, HK2, HKDC1, HK1.
(2) D-Mannose 6-phosphate <=> D-Mannose 1-phosphate (R01818, EC 5.4.2.8). Catalysed by phosphomannomutase: PMM2 (106836768), PMM1 (106845932).
(3) D-Mannose 1-phosphate <=> GDP-mannose. GTP + D-Mannose 1-phosphate <=> Diphosphate + GDP-mannose (R00885, EC 2.7.7.13). Catalysed by mannose-1-phosphate guanylyltransferase: GMPPB (106830698), GMPPA (106840548).

GDP-L-Fuc biosynthesis, L-Fuc => GDP-L-Fuc (module M01001, complete in this genome)
(1) L-Fucose => L-Fucose 1-phosphate. ATP + L-Fucose <=> ADP + L-Fucose 1-phosphate (R03161, EC 2.7.1.52). Catalysed by fucokinase: FCSK (106823440).
(2) L-Fucose 1-phosphate <=> GDP-L-fucose. GTP + L-Fucose 1-phosphate <=> Diphosphate + GDP-L-fucose (R01951, EC 2.7.7.30). Catalysed by fucose-1-phosphate guanylyltransferase: FPGT (106824902).

UDP-Xyl/L-Ara biosynthesis, UDP-Glc => UDP-Xyl => UDP-L-Ala (module M00997, partly present)
(1) UDP-glucose => UDP-glucuronate. UDP-glucose + H2O + 2 NAD+ <=> UDP-glucuronate + 2 NADH + 2 H+ (R00286, EC 1.1.1.22). Catalysed by UDPglucose 6-dehydrogenase: UGDH (106841291).
(2) UDP-glucuronate => UDP-D-xylose. UDP-glucuronate <=> UDP-D-xylose + CO2 (R01384, EC 4.1.1.35). Catalysed by UDP-glucuronate decarboxylase: UXS1 (106832697).
(3) UDP-D-xylose <=> UDP-L-arabinose. Reaction R01473. No gene is listed for this step.

Further reactions
N-Acetyl-alpha-D-galactosamine 1-phosphate <=> UDP-N-acetyl-D-galactosamine. UTP + N-Acetyl-alpha-D-galactosamine 1-phosphate <=> Diphosphate + UDP-N-acetyl-D-galactosamine (R10183, EC 2.7.7.83). Catalysed by UDP-N-acetylglucosamine/UDP-N-acetylgalactosamine diphosphorylase: UAP1L1.
N-Acetyl-D-glucosamine => N-Acetyl-D-glucosamine 6-phosphate. ATP + N-Acetyl-D-glucosamine <=> ADP + N-Acetyl-D-glucosamine 6-phosphate (R01201, EC 2.7.1.59). Catalysed by N-acetylglucosamine kinase: NAGK (106828306).
D-Fructose 6-phosphate <=> D-Mannose 6-phosphate. D-Mannose 6-phosphate <=> D-Fructose 6-phosphate (R00772, EC 5.3.1.8). Catalysed by mannose-6-phosphate isomerase: MPI (106831272).
alpha-D-Galactose => alpha-D-Galactose 1-phosphate. ATP + alpha-D-Galactose <=> ADP + alpha-D-Galactose 1-phosphate (R01092, EC 2.7.1.6). Catalysed by galactokinase: GALK1 (106830305).
UDP-glucose <=> UDP-alpha-D-galactose (R00291, EC 5.1.3.2). Catalysed by UDP-glucose 4-epimerase: GALE (106839975).
D-Glucosamine 6-phosphate => D-Fructose 6-phosphate. D-Glucosamine 6-phosphate + H2O <=> D-Fructose 6-phosphate + Ammonia (R00765, EC 3.5.99.6). Catalysed by glucosamine-6-phosphate deaminase: GNPDA1 (106836971), GNPDA2 (106841266).
Chitin => N-Acetyl-D-glucosamine. Chitin + H2O <=> N-Acetyl-D-glucosamine + Chitin (R01206, EC 3.2.1.14). Catalysed by chitinase: CHIA (106828555), CHIT1 (106840028).
N-Acetyl-D-glucosamine <=> N-Acetyl-D-mannosamine (R01207, EC 5.1.3.8). Catalysed by N-acylglucosamine 2-epimerase: RENBP (106825628).
N-Acetyl-D-mannosamine => N-Acetyl-D-mannosamine 6-phosphate. ATP + N-Acetyl-D-mannosamine <=> ADP + N-Acetyl-D-mannosamine 6-phosphate (R02705, EC 2.7.1.60). Catalysed by bifunctional UDP-N-acetylglucosamine 2-epimerase / N-acetylmannosamine kinase: GNE (106826848).
N-Acetyl-D-glucosamine 6-phosphate => D-Glucosamine 6-phosphate. N-Acetyl-D-glucosamine 6-phosphate + H2O <=> D-Glucosamine 6-phosphate + Acetate (R02059, EC 3.5.1.25). Catalysed by N-acetylglucosamine-6-phosphate deacetylase: AMDHD2 (106825957).
D-Glucosamine => D-Glucosamine 6-phosphate. ATP + D-Glucosamine <=> ADP + D-Glucosamine 6-phosphate (R01961, EC 2.7.1.1). Catalysed by hexokinase: HK3, HK2, HKDC1, HK1.
Chitin => Chitobiose. Chitin + H2O <=> Chitobiose + Chitin (R02334, EC 3.2.1.14). Catalysed by chitinase: CHIA, CHIT1.
Chitobiose => N-Acetyl-D-glucosamine. Chitobiose + H2O <=> 2 N-Acetyl-D-glucosamine (R00022, EC 3.2.1.52). Catalysed by hexosaminidase: HEXB (106824017), HEXA (106836641).
alpha-D-Glucose 6-phosphate <=> beta-D-Fructose 6-phosphate (R02740, EC 5.3.1.9). Catalysed by glucose-6-phosphate isomerase: GPI (106829195).
alpha-D-Glucose 6-phosphate <=> D-Fructose 6-phosphate (R13199, EC 5.3.1.9). Catalysed by glucose-6-phosphate isomerase: GPI.
D-Fructose => D-Fructose 6-phosphate. ATP + D-Fructose <=> ADP + D-Fructose 6-phosphate (R00760, EC 2.7.1.1). Catalysed by hexokinase: HK3, HK2, HKDC1, HK1.
N-Acetyl-D-galactosamine => N-Acetyl-alpha-D-galactosamine 1-phosphate. N-Acetyl-D-galactosamine + ATP <=> N-Acetyl-alpha-D-galactosamine 1-phosphate + ADP (R08967, EC 2.7.1.157). Catalysed by N-acetylgalactosamine kinase: GALK2 (106838512).

Modules complete in this genome
UDP-Glc biosynthesis, Glc => UDP-Glc (M00549)
UDP-GlcNAc biosynthesis, eukaryotes, Fru-6P => UDP-GlcNAc (M00892)
UDP-GlcNAc biosynthesis, GlcNAc => UDP-GlcNAc (M01003)
GDP-Man biosynthesis, Man => GDP-Man (M01015)
GDP-L-Fuc biosynthesis, L-Fuc => GDP-L-Fuc (M01001)
GDP-Man biosynthesis, Fru-6P => GDP-Man (M01000)
